Murein Biosynthesis in Tsukamurella tyrosinosolvens DSM 44234
Subsystem of EMBL GEMs Tsukamurella tyrosinosolvens DSM 44234, a genome-scale metabolic model of Tsukamurella tyrosinosolvens DSM 44234. It holds 11 reactions and 5 genes.
The model file names no subsystems; reactions are grouped by the subsystem or pathway that their identifiers have in BiGG, VMH, KEGG or MetaCyc, so a group may be only a fragment of its pathway.

reaction | equation | compartment | EC | gene rule | PMID
Murein D,D-carboxypeptidase (murein5p3p) (periplasm) | H2O + Two linked disacharide pentapeptide and tripeptide murein units (uncrosslinked, middle of chain) -> D-Alanine + Two linked disacharide tetrapeptide and tripeptide murein units (uncrosslinked, middle of chain) | periplasm | 3.4.16.4 | WP_068740725.1 | -
Murein polymerizing transglycosylase | 2 Undecaprenyl-diphospho-N-acetylmuramoyl-(N-acetylglucosamine)-L-ala-D-glu-meso-2,6-diaminopimeloyl-D-ala-D-ala [cytosol] -> 2 H+ [cytosol] + 2 Undecaprenyl diphosphate [cytosol] + Two linked disacharide pentapeptide murein units (uncrosslinked, middle of chain) [periplasm] | several | - | WP_068742501.1 or WP_082791228.1 or (murJ [WP_068526244_1] and WP_068742501.1) | -
Murein crosslinking transpeptidase 1A:(A2pm->D-ala) (periplasm) | Two linked disacharide pentapeptide murein units (uncrosslinked, middle of chain) -> D-Alanine + Two disacharide linked murein units, pentapeptide crosslinked tetrapeptide (A2pm->D-ala) (middle of chain) | periplasm | - | ABUE39_RS25035 [WP_068526515_1] or WP_068742501.1 | -
Murein D,D-carboxypeptidase (murein5px4p) (periplasm) | H2O + Two disacharide linked murein units, pentapeptide crosslinked tetrapeptide (A2pm->D-ala) (middle of chain) -> D-Alanine + Two disacharide linked murein units, tetrapeptide corsslinked tetrapeptide (A2pm->D-ala) (middle of chain) | periplasm | 3.4.16.4 | WP_068740725.1 | -
Murein crosslinking transpeptidase 1B:(A2pm->A2pm) (periplasm) | Two linked disacharide pentapeptide murein units (uncrosslinked, middle of chain) -> D-Alanyl-D-alanine + Two disacharide linked murein units, pentapeptide corsslinked tripeptide (A2pm->A2pm) (middle of chain) | periplasm | - | ABUE39_RS25035 [WP_068526515_1] or WP_068742501.1 | -
Murein D,D-carboxypeptidase (murein5p5p) (periplasm) | H2O + Two linked disacharide pentapeptide murein units (uncrosslinked, middle of chain) -> D-Alanine + Two linked disacharide pentapeptide and tetrapeptide murein units (uncrosslinked, middle of chain) | periplasm | 3.4.16.4 | WP_068740725.1 | -
Murein D,D-carboxypeptidase (murein5p4p) (periplasm) | H2O + Two linked disacharide pentapeptide and tetrapeptide murein units (uncrosslinked, middle of chain) -> D-Alanine + Two linked disacharide tetrapeptide murein units (uncrosslinked, middle of chain) | periplasm | 3.4.16.4 | WP_068740725.1 | -
Murein L,D-carboxypeptidase (murein4p4p) (periplasm) | H2O + Two linked disacharide tetrapeptide murein units (uncrosslinked, middle of chain) -> D-Alanine + Two linked disacharide tetrapeptide and tripeptide murein units (uncrosslinked, middle of chain) | periplasm | 3.4.17.13 | - | -
Murein polymerizing transglycosylase 2 (three linked units) | Undecaprenyl-diphospho-N-acetylmuramoyl-(N-acetylglucosamine)-L-ala-D-glu-meso-2,6-diaminopimeloyl-D-ala-D-ala [cytosol] + Two linked disacharide pentapeptide murein units (uncrosslinked, middle of chain) [periplasm] -> H+ [cytosol] + Undecaprenyl diphosphate [cytosol] + Three linked disacharide pentapeptide murein units (uncrosslinked, middle of chain) [periplasm] | several | - | WP_068742501.1 or (murJ [WP_068526244_1] and WP_068742501.1) | -
Murein crosslinking transpeptidase 1A:(A2pm->D-ala) (periplasm) | Three linked disacharide pentapeptide murein units (uncrosslinked, middle of chain) -> 2 D-Alanine + Three disacharide linked murein units (pentapeptide crosslinked tetrapeptide (A2pm->D-ala) tetrapeptide corsslinked tetrapeptide (A2pm->D-ala)) (middle of chain) | periplasm | - | ABUE39_RS25035 [WP_068526515_1] or WP_068742501.1 | -
Murein D,D-carboxypeptidase (murein5px4px4p) (periplasm) | H2O + Three disacharide linked murein units (pentapeptide crosslinked tetrapeptide (A2pm->D-ala) tetrapeptide corsslinked tetrapeptide (A2pm->D-ala)) (middle of chain) -> D-Alanine + Three disacharide linked murein units (tetrapeptide crosslinked tetrapeptide (A2pm->D-ala) & tetrapeptide corsslinked tetrapeptide (A2pm->D-ala)) (middle of chain) | periplasm | 3.4.16.4 | WP_068740725.1 | -